DTTP biosynthesis in Aspergillus nomiae NRRL 13137

Class: Pyrimidine metabolism. Proteins placed by automatic annotation (unreviewed entries).

Member: thymidylate synthase (EC 2.1.1.45). Genes: ANOM_010041 (A0A0L1IQH3)
  dUMP + (6R)-5,10-methylene-5,6,7,8-tetrahydrofolate = 7,8-dihydrofolate + dTMP [RHEA:12104]
